Organism: Formicincola oecophyllae F3b2, genome GCF_006542395.2 (Alphaproteobacteria); 4 of 7 orthologous groups of one pathway present.

- Dcd, dCTP deaminase (COG0717; EC 3.5.4.13): E3E12_RS02895 (WP_141442967.1, 183 aa)
  dCTP + H2O + H(+) = dUTP + NH4(+)
- Dut, dUTP pyrophosphatase (dUTPase) (COG0756; EC 3.6.1.23): E3E12_RS08655 (WP_141444214.1, 167 aa)
  dUTP + H2O = dUMP + diphosphate + H(+)
- ThyX, Thymidylate synthase, FAD-dependent (COG1351; EC 2.1.1.148): E3E12_RS04780 (WP_141443311.1, 308 aa)
  dUMP + (6R)-5,10-methylene-5,6,7,8-tetrahydrofolate + NADPH + H(+) = dTMP + (6S)-5,6,7,8-tetrahydrofolate + NADP(+)
- Tmk, Thymidylate kinase (COG0125; EC 2.7.4.9): E3E12_RS00495 (WP_141442575.1, 255 aa), E3E12_RS04165 (WP_141443213.1, 280 aa), E3E12_RS04170 (WP_149498254.1, 278 aa)
  dTMP + ATP = dTDP + ADP
Not found in this genome: NrdD (COG1328), Dut2 (COG4508), ThyA (COG0207)

Pathway or system: Thymidylate biosynthesis.
